Organism: Paramixta manurensis. Proteins placed by automatic annotation (unreviewed entries).

Sub-pathway: (4-hydroxyphenyl)pyruvate from prephenate (NAD(+) route)
Step 1 of 1: prephenate dehydrogenase (EC 1.3.1.12); chorismate mutase (EC 5.4.99.5). Genes: PMPD1_3422 (A0A6M8UKN8)
  prephenate + NAD(+) = 3-(4-hydroxyphenyl)pyruvate + CO2 + NADH [RHEA:13869]
  chorismate = prephenate [RHEA:13897]

Pathway: L-tyrosine biosynthesis (amino-acid biosynthesis) in Paramixta manurensis.
